L-ascorbate biosynthesis in Streptomyces davaonensis JCM 4913

Class: Cofactor biosynthesis. Proteins placed by automatic annotation (unreviewed entries).

Other members. Genes: BN159_2598 (K4R1H1)
